MapMan bin: RNA biosynthesis > RNA polymerase II-dependent transcription > transcription co-activation > SAGA complex
Species: Medicago truncatula
Database: MapMan bin assignment (PLAZA 5.0)
Identifier: 15.3.4.3
Parent bin: RNA biosynthesis > RNA polymerase II-dependent transcription > transcription co-activation
Child terms with annotated genes: RNA biosynthesis > RNA polymerase II-dependent transcription > transcription co-activation > SAGA complex > HAT histone acetyltransferase module (16); RNA biosynthesis > RNA polymerase II-dependent transcription > transcription co-activation > SAGA complex > DUB histone deubiquitinating module (4); RNA biosynthesis > RNA polymerase II-dependent transcription > transcription co-activation > SAGA complex > SPT recruitment module (12); RNA biosynthesis > RNA polymerase II-dependent transcription > transcription co-activation > SAGA complex > component CHR5 (2)

RNA biosynthesis > RNA polymerase II-dependent transcription > transcription co-activation > SAGA complex > HAT histone acetyltransferase module (16):
- Medtr3g081390
- Medtr7g063290
- Medtr7g096040
- Medtr4g053240
- Medtr3g082790
- Medtr7g033200
- Medtr1g112190
- Medtr8g062330
- Medtr3g081360
- Medtr2g026380
- Medtr7g033170
- Medtr4g125820
- Medtr2g026310
- Medtr3g081380
- Medtr3g063430
- Medtr2g040470

RNA biosynthesis > RNA polymerase II-dependent transcription > transcription co-activation > SAGA complex > DUB histone deubiquitinating module (4):
Medtr1g014260, Medtr3g465040, Medtr4g115880, Medtr7g033490

RNA biosynthesis > RNA polymerase II-dependent transcription > transcription co-activation > SAGA complex > SPT recruitment module (12):
Medtr1g009690, Medtr5g009590, Medtr1g009710, Medtr8g106435, Medtr1g106765, Medtr4g095490, Medtr5g026660, Medtr1g087370, Medtr5g022000, Medtr8g106415, Medtr3g035000, Medtr8g021980

RNA biosynthesis > RNA polymerase II-dependent transcription > transcription co-activation > SAGA complex > component CHR5 (2):
- Medtr5g090090
- Medtr3g053910
